# Chromatin organisation > nucleosome remodeling > SWR1 chromatin remodeling complex > component SWC2

Organism: Quercus lobata
Source: MapMan bin assignment (PLAZA 5.0)

Genes assigned to this bin (1):
- SWC2 (DNA binding protein SWC2)

Identifier: 12.4.4.2
Parent bin: Chromatin organisation > nucleosome remodeling > SWR1 chromatin remodeling complex
